Organism: Blastococcus haudaquaticus. Proteins placed by automatic annotation (unreviewed entries).

Sub-pathway: L-glutamate from L-proline
Step 1 of 2: proline dehydrogenase (EC 1.5.5.2). Genes: SAMN06272739_3603 (A0A286H4W8)
  L-proline + a quinone = (S)-1-pyrroline-5-carboxylate + a quinol + H(+) [RHEA:23784]
Step 2 of 2: L-glutamate gamma-semialdehyde dehydrogenase (EC 1.2.1.88). Genes: SAMN06272739_3602 (A0A286H5F0)
  L-glutamate 5-semialdehyde + NAD(+) + H2O = L-glutamate + NADH + 2 H(+) [RHEA:30235]

Pathway: L-proline degradation into L-glutamate (amino-acid degradation) in Blastococcus haudaquaticus.
